Phosphatidylethanolamine biosynthesis in Aurantiacibacter arachoides

Class: Phospholipid metabolism. Proteins placed by automatic annotation (unreviewed entries).

Sub-pathway: phosphatidylethanolamine from CDP-diacylglycerol
Step 2 of 2: phosphatidylserine decarboxylase (EC 4.1.1.65). Genes: psd (GRI62_04685, A0A844ZX82), psd (GRI62_00160, A0A844ZZ52)
  a 1,2-diacyl-sn-glycero-3-phospho-L-serine + H(+) = a 1,2-diacyl-sn-glycero-3-phosphoethanolamine + CO2 [RHEA:20828]
